CTP biosynthesis via salvage pathway in Cucurbita maxima

Class: Pyrimidine metabolism. Proteins placed by automatic annotation (unreviewed entries).

Sub-pathway: CTP from cytidine
Step 1 of 3: uridine/cytidine kinase (EC 2.7.1.48). Genes: LOC111480567 (A0A6J1J1W9), LOC111486660 (A0A6J1JGD9), LOC111492583 (A0A6J1KCB1)
  uridine + ATP = UMP + ADP + H(+) [RHEA:16825]
  cytidine + ATP = CMP + ADP + H(+) [RHEA:24674]
Step 1 of 3: uridine/cytidine kinase (EC 2.7.1.48). Genes: LOC111476558 (A0A6J1IIE2), LOC111480567 (A0A6J1IU05)
  cytidine + ATP = CMP + ADP + H(+) [RHEA:24674]
  uridine + ATP = UMP + ADP + H(+) [RHEA:16825]
